Amino acid metabolism > biosynthesis > aspartate family > asparagine > asparagine aminotransaminase
Brassica rapa, MapMan bin assignment (PLAZA 5.0)

Identifier: 4.1.2.1.3
Parent bin: Amino acid metabolism > biosynthesis > aspartate family > asparagine

Genes assigned to this bin (2):
- BraA03t13629Z
- BraA09t36682Z
